Regulon: evm_27.TU.AmTr_v1.0_scaffold00066.6 targets (part 4 of 15)
Species: Amborella trichopoda
Database: PlantRegMap
Method: promoter scan with the factor's binding motif, no further support

Genes with the motif in their promoter, continued:
evm_27.TU.AmTr_v1.0_scaffold00048.29, evm_27.TU.AmTr_v1.0_scaffold00085.89, evm_27.TU.AmTr_v1.0_scaffold00021.214, evm_27.TU.AmTr_v1.0_scaffold00036.188, evm_27.TU.AmTr_v1.0_scaffold00057.169, evm_27.TU.AmTr_v1.0_scaffold00103.28, evm_27.TU.AmTr_v1.0_scaffold00040.95, evm_27.TU.AmTr_v1.0_scaffold00057.47, evm_27.TU.AmTr_v1.0_scaffold00050.9, evm_27.TU.AmTr_v1.0_scaffold00090.1, evm_27.TU.AmTr_v1.0_scaffold00003.132, evm_27.TU.AmTr_v1.0_scaffold00003.240, evm_27.TU.AmTr_v1.0_scaffold00033.26, evm_27.TU.AmTr_v1.0_scaffold00012.146, evm_27.TU.AmTr_v1.0_scaffold00127.25, evm_27.TU.AmTr_v1.0_scaffold00088.80, evm_27.TU.AmTr_v1.0_scaffold00010.221, evm_27.TU.AmTr_v1.0_scaffold00099.46, evm_27.TU.AmTr_v1.0_scaffold00001.365, evm_27.TU.AmTr_v1.0_scaffold00170.2, evm_27.TU.AmTr_v1.0_scaffold00007.310, evm_27.TU.AmTr_v1.0_scaffold00179.1, evm_27.TU.AmTr_v1.0_scaffold00071.49, evm_27.TU.AmTr_v1.0_scaffold00071.155, evm_27.TU.AmTr_v1.0_scaffold00199.2,
evm_27.TU.AmTr_v1.0_scaffold00012.248, evm_27.TU.AmTr_v1.0_scaffold00003.469, evm_27.TU.AmTr_v1.0_scaffold00016.371, evm_27.TU.AmTr_v1.0_scaffold00007.31, evm_27.TU.AmTr_v1.0_scaffold00056.13, evm_27.TU.AmTr_v1.0_scaffold00119.101, evm_27.TU.AmTr_v1.0_scaffold00059.208, evm_27.TU.AmTr_v1.0_scaffold00091.22, evm_27.TU.AmTr_v1.0_scaffold00065.14, evm_27.TU.AmTr_v1.0_scaffold00028.46, evm_27.TU.AmTr_v1.0_scaffold00109.30, evm_27.TU.AmTr_v1.0_scaffold00023.77, evm_27.TU.AmTr_v1.0_scaffold00016.315, evm_27.TU.AmTr_v1.0_scaffold00023.153, evm_27.TU.AmTr_v1.0_scaffold00009.185, evm_27.TU.AmTr_v1.0_scaffold03988.1, evm_27.TU.AmTr_v1.0_scaffold00010.95, evm_27.TU.AmTr_v1.0_scaffold00393.1, evm_27.TU.AmTr_v1.0_scaffold00044.253, evm_27.TU.AmTr_v1.0_scaffold00049.91, evm_27.TU.AmTr_v1.0_scaffold00167.8, evm_27.TU.AmTr_v1.0_scaffold00061.117, evm_27.TU.AmTr_v1.0_scaffold00051.9, evm_27.TU.AmTr_v1.0_scaffold00040.66, evm_27.TU.AmTr_v1.0_scaffold00103.78,
evm_27.TU.AmTr_v1.0_scaffold00099.68, evm_27.TU.AmTr_v1.0_scaffold00028.96, evm_27.TU.AmTr_v1.0_scaffold00186.19, evm_27.TU.AmTr_v1.0_scaffold00092.43, evm_27.TU.AmTr_v1.0_scaffold00022.371, evm_27.TU.AmTr_v1.0_scaffold00029.312, evm_27.TU.AmTr_v1.0_scaffold00032.164, evm_27.TU.AmTr_v1.0_scaffold00002.451, evm_27.TU.AmTr_v1.0_scaffold00091.18, evm_27.TU.AmTr_v1.0_scaffold00073.23, evm_27.TU.AmTr_v1.0_scaffold00007.194, evm_27.TU.AmTr_v1.0_scaffold00055.13, evm_27.TU.AmTr_v1.0_scaffold00024.95, evm_27.TU.AmTr_v1.0_scaffold00165.48, evm_27.TU.AmTr_v1.0_scaffold00096.82, evm_27.TU.AmTr_v1.0_scaffold00090.86, evm_27.TU.AmTr_v1.0_scaffold00021.131, evm_27.TU.AmTr_v1.0_scaffold00002.233, evm_27.TU.AmTr_v1.0_scaffold00057.285, evm_27.TU.AmTr_v1.0_scaffold00175.13, evm_27.TU.AmTr_v1.0_scaffold00023.152, evm_27.TU.AmTr_v1.0_scaffold00149.25, evm_27.TU.AmTr_v1.0_scaffold00046.108, evm_27.TU.AmTr_v1.0_scaffold00027.8, evm_27.TU.AmTr_v1.0_scaffold00010.37,
evm_27.TU.AmTr_v1.0_scaffold00088.105, evm_27.TU.AmTr_v1.0_scaffold00046.140, evm_27.TU.AmTr_v1.0_scaffold00111.18, evm_27.TU.AmTr_v1.0_scaffold00002.22, evm_27.TU.AmTr_v1.0_scaffold00071.36, evm_27.TU.AmTr_v1.0_scaffold00106.132, evm_27.TU.AmTr_v1.0_scaffold00023.172, evm_27.TU.AmTr_v1.0_scaffold00006.231, evm_27.TU.AmTr_v1.0_scaffold00058.150, evm_27.TU.AmTr_v1.0_scaffold00101.87, evm_27.TU.AmTr_v1.0_scaffold00058.162, evm_27.TU.AmTr_v1.0_scaffold00018.168, evm_27.TU.AmTr_v1.0_scaffold00150.7, evm_27.TU.AmTr_v1.0_scaffold00089.90, evm_27.TU.AmTr_v1.0_scaffold00037.16, evm_27.TU.AmTr_v1.0_scaffold00033.15, evm_27.TU.AmTr_v1.0_scaffold00045.72, evm_27.TU.AmTr_v1.0_scaffold00069.26, evm_27.TU.AmTr_v1.0_scaffold00079.100, evm_27.TU.AmTr_v1.0_scaffold00064.89, evm_27.TU.AmTr_v1.0_scaffold00077.57, evm_27.TU.AmTr_v1.0_scaffold00078.133, evm_27.TU.AmTr_v1.0_scaffold00002.181, evm_27.TU.AmTr_v1.0_scaffold00041.299, evm_27.TU.AmTr_v1.0_scaffold00085.108,
evm_27.TU.AmTr_v1.0_scaffold00005.214, evm_27.TU.AmTr_v1.0_scaffold00103.23, evm_27.TU.AmTr_v1.0_scaffold00165.8, evm_27.TU.AmTr_v1.0_scaffold00066.11, evm_27.TU.AmTr_v1.0_scaffold00007.369, evm_27.TU.AmTr_v1.0_scaffold00135.57, evm_27.TU.AmTr_v1.0_scaffold00024.151, evm_27.TU.AmTr_v1.0_scaffold00002.150, evm_27.TU.AmTr_v1.0_scaffold00067.178, evm_27.TU.AmTr_v1.0_scaffold00088.108, evm_27.TU.AmTr_v1.0_scaffold00047.65, evm_27.TU.AmTr_v1.0_scaffold00001.580, evm_27.TU.AmTr_v1.0_scaffold02098.1, evm_27.TU.AmTr_v1.0_scaffold00023.208, evm_27.TU.AmTr_v1.0_scaffold00068.6, evm_27.TU.AmTr_v1.0_scaffold00049.50, evm_27.TU.AmTr_v1.0_scaffold00007.238, evm_27.TU.AmTr_v1.0_scaffold00030.192, evm_27.TU.AmTr_v1.0_scaffold00034.62, evm_27.TU.AmTr_v1.0_scaffold00044.30, evm_27.TU.AmTr_v1.0_scaffold00024.181, evm_27.TU.AmTr_v1.0_scaffold00039.65, evm_27.TU.AmTr_v1.0_scaffold00174.1, evm_27.TU.AmTr_v1.0_scaffold00040.262, evm_27.TU.AmTr_v1.0_scaffold00096.98,
evm_27.TU.AmTr_v1.0_scaffold00055.52, evm_27.TU.AmTr_v1.0_scaffold00101.6, evm_27.TU.AmTr_v1.0_scaffold00165.47, evm_27.TU.AmTr_v1.0_scaffold00033.147, evm_27.TU.AmTr_v1.0_scaffold00003.20, evm_27.TU.AmTr_v1.0_scaffold00067.199, evm_27.TU.AmTr_v1.0_scaffold00006.102, evm_27.TU.AmTr_v1.0_scaffold00069.70, evm_27.TU.AmTr_v1.0_scaffold00017.103, evm_27.TU.AmTr_v1.0_scaffold00017.137, evm_27.TU.AmTr_v1.0_scaffold00065.150, evm_27.TU.AmTr_v1.0_scaffold00174.25, evm_27.TU.AmTr_v1.0_scaffold00032.153, evm_27.TU.AmTr_v1.0_scaffold00012.369, evm_27.TU.AmTr_v1.0_scaffold00061.164, evm_27.TU.AmTr_v1.0_scaffold00111.41, evm_27.TU.AmTr_v1.0_scaffold00014.29, evm_27.TU.AmTr_v1.0_scaffold00228.1, evm_27.TU.AmTr_v1.0_scaffold00137.29, evm_27.TU.AmTr_v1.0_scaffold00032.247, evm_27.TU.AmTr_v1.0_scaffold00001.95, evm_27.TU.AmTr_v1.0_scaffold00006.245, evm_27.TU.AmTr_v1.0_scaffold00056.11, evm_27.TU.AmTr_v1.0_scaffold00049.225, evm_27.TU.AmTr_v1.0_scaffold00109.106,
evm_27.TU.AmTr_v1.0_scaffold00146.32, evm_27.TU.AmTr_v1.0_scaffold00221.5, evm_27.TU.AmTr_v1.0_scaffold00130.43, evm_27.TU.AmTr_v1.0_scaffold00101.96, evm_27.TU.AmTr_v1.0_scaffold00065.145, evm_27.TU.AmTr_v1.0_scaffold00013.176, evm_27.TU.AmTr_v1.0_scaffold00020.39, evm_27.TU.AmTr_v1.0_scaffold00005.103, evm_27.TU.AmTr_v1.0_scaffold00002.252, evm_27.TU.AmTr_v1.0_scaffold00050.35, evm_27.TU.AmTr_v1.0_scaffold00005.209, evm_27.TU.AmTr_v1.0_scaffold00066.184, evm_27.TU.AmTr_v1.0_scaffold00010.432, evm_27.TU.AmTr_v1.0_scaffold00016.65, evm_27.TU.AmTr_v1.0_scaffold00052.82, evm_27.TU.AmTr_v1.0_scaffold00019.405, evm_27.TU.AmTr_v1.0_scaffold00051.50, evm_27.TU.AmTr_v1.0_scaffold00136.13, evm_27.TU.AmTr_v1.0_scaffold05210.1, evm_27.TU.AmTr_v1.0_scaffold00059.255, evm_27.TU.AmTr_v1.0_scaffold00002.154, evm_27.TU.AmTr_v1.0_scaffold00077.214, evm_27.TU.AmTr_v1.0_scaffold00205.1, evm_27.TU.AmTr_v1.0_scaffold00022.78, evm_27.TU.AmTr_v1.0_scaffold00097.30,
evm_27.TU.AmTr_v1.0_scaffold00053.174, evm_27.TU.AmTr_v1.0_scaffold00032.29, evm_27.TU.AmTr_v1.0_scaffold00010.445, evm_27.TU.AmTr_v1.0_scaffold00068.75, evm_27.TU.AmTr_v1.0_scaffold00017.67, evm_27.TU.AmTr_v1.0_scaffold00001.35, evm_27.TU.AmTr_v1.0_scaffold00001.157, evm_27.TU.AmTr_v1.0_scaffold00060.29, evm_27.TU.AmTr_v1.0_scaffold00044.165, evm_27.TU.AmTr_v1.0_scaffold00088.6, evm_27.TU.AmTr_v1.0_scaffold00029.413, evm_27.TU.AmTr_v1.0_scaffold00023.28, evm_27.TU.AmTr_v1.0_scaffold00067.122, evm_27.TU.AmTr_v1.0_scaffold00110.19, evm_27.TU.AmTr_v1.0_scaffold00102.69, evm_27.TU.AmTr_v1.0_scaffold00002.647, evm_27.TU.AmTr_v1.0_scaffold00039.225, evm_27.TU.AmTr_v1.0_scaffold00030.157, evm_27.TU.AmTr_v1.0_scaffold00125.4, evm_27.TU.AmTr_v1.0_scaffold00018.37, evm_27.TU.AmTr_v1.0_scaffold04826.1, evm_27.TU.AmTr_v1.0_scaffold00058.128, evm_27.TU.AmTr_v1.0_scaffold00175.33, evm_27.TU.AmTr_v1.0_scaffold00019.217, evm_27.TU.AmTr_v1.0_scaffold00025.300,
evm_27.TU.AmTr_v1.0_scaffold00067.213, evm_27.TU.AmTr_v1.0_scaffold00055.41, evm_27.TU.AmTr_v1.0_scaffold00028.29, evm_27.TU.AmTr_v1.0_scaffold00051.21, evm_27.TU.AmTr_v1.0_scaffold00005.221, evm_27.TU.AmTr_v1.0_scaffold00016.38, evm_27.TU.AmTr_v1.0_scaffold00102.27, evm_27.TU.AmTr_v1.0_scaffold00062.83, evm_27.TU.AmTr_v1.0_scaffold00003.407, evm_27.TU.AmTr_v1.0_scaffold00010.73, evm_27.TU.AmTr_v1.0_scaffold00120.42, evm_27.TU.AmTr_v1.0_scaffold00109.150, evm_27.TU.AmTr_v1.0_scaffold00040.130, evm_27.TU.AmTr_v1.0_scaffold00655.1, evm_27.TU.AmTr_v1.0_scaffold00094.9, evm_27.TU.AmTr_v1.0_scaffold00075.59, evm_27.TU.AmTr_v1.0_scaffold00002.314, evm_27.TU.AmTr_v1.0_scaffold00033.119, evm_27.TU.AmTr_v1.0_scaffold00046.1, evm_27.TU.AmTr_v1.0_scaffold00056.109, evm_27.TU.AmTr_v1.0_scaffold00078.4, evm_27.TU.AmTr_v1.0_scaffold00013.121, evm_27.TU.AmTr_v1.0_scaffold00056.79, evm_27.TU.AmTr_v1.0_scaffold00071.94, evm_27.TU.AmTr_v1.0_scaffold00016.198,
evm_27.TU.AmTr_v1.0_scaffold00055.115, evm_27.TU.AmTr_v1.0_scaffold00053.75, evm_27.TU.AmTr_v1.0_scaffold00048.230, evm_27.TU.AmTr_v1.0_scaffold00058.193, evm_27.TU.AmTr_v1.0_scaffold00045.332, evm_27.TU.AmTr_v1.0_scaffold00037.18, evm_27.TU.AmTr_v1.0_scaffold00003.203, evm_27.TU.AmTr_v1.0_scaffold00071.103, evm_27.TU.AmTr_v1.0_scaffold00022.222, evm_27.TU.AmTr_v1.0_scaffold00058.165, evm_27.TU.AmTr_v1.0_scaffold00162.2, evm_27.TU.AmTr_v1.0_scaffold00056.87, evm_27.TU.AmTr_v1.0_scaffold00010.549, evm_27.TU.AmTr_v1.0_scaffold00089.33, evm_27.TU.AmTr_v1.0_scaffold00118.26, evm_27.TU.AmTr_v1.0_scaffold00089.39, evm_27.TU.AmTr_v1.0_scaffold00001.263, evm_27.TU.AmTr_v1.0_scaffold00071.200, evm_27.TU.AmTr_v1.0_scaffold00074.71, evm_27.TU.AmTr_v1.0_scaffold00055.117, evm_27.TU.AmTr_v1.0_scaffold00152.14, evm_27.TU.AmTr_v1.0_scaffold00112.31, evm_27.TU.AmTr_v1.0_scaffold00126.21, evm_27.TU.AmTr_v1.0_scaffold00052.11, evm_27.TU.AmTr_v1.0_scaffold00059.9,
evm_27.TU.AmTr_v1.0_scaffold00038.45, evm_27.TU.AmTr_v1.0_scaffold00038.51, evm_27.TU.AmTr_v1.0_scaffold00105.60, evm_27.TU.AmTr_v1.0_scaffold00096.109, evm_27.TU.AmTr_v1.0_scaffold00029.255, evm_27.TU.AmTr_v1.0_scaffold00059.156, evm_27.TU.AmTr_v1.0_scaffold00002.297, evm_27.TU.AmTr_v1.0_scaffold00060.123, evm_27.TU.AmTr_v1.0_scaffold00025.360, evm_27.TU.AmTr_v1.0_scaffold00019.158, evm_27.TU.AmTr_v1.0_scaffold00060.114, evm_27.TU.AmTr_v1.0_scaffold00057.17, evm_27.TU.AmTr_v1.0_scaffold00048.232, evm_27.TU.AmTr_v1.0_scaffold00130.56, evm_27.TU.AmTr_v1.0_scaffold00079.112, evm_27.TU.AmTr_v1.0_scaffold00109.13, evm_27.TU.AmTr_v1.0_scaffold00117.3, evm_27.TU.AmTr_v1.0_scaffold00013.231, evm_27.TU.AmTr_v1.0_scaffold00002.129, evm_27.TU.AmTr_v1.0_scaffold00037.36, evm_27.TU.AmTr_v1.0_scaffold00024.118, evm_27.TU.AmTr_v1.0_scaffold00065.69, evm_27.TU.AmTr_v1.0_scaffold00061.2, evm_27.TU.AmTr_v1.0_scaffold00057.274, evm_27.TU.AmTr_v1.0_scaffold00058.68,
evm_27.TU.AmTr_v1.0_scaffold00008.19, evm_27.TU.AmTr_v1.0_scaffold00001.525, evm_27.TU.AmTr_v1.0_scaffold00146.14, evm_27.TU.AmTr_v1.0_scaffold00137.15, evm_27.TU.AmTr_v1.0_scaffold00102.11, evm_27.TU.AmTr_v1.0_scaffold01384.1, evm_27.TU.AmTr_v1.0_scaffold00155.41, evm_27.TU.AmTr_v1.0_scaffold00011.234, evm_27.TU.AmTr_v1.0_scaffold00007.122, evm_27.TU.AmTr_v1.0_scaffold00038.47, evm_27.TU.AmTr_v1.0_scaffold00151.4, evm_27.TU.AmTr_v1.0_scaffold00005.152, evm_27.TU.AmTr_v1.0_scaffold00059.173, evm_27.TU.AmTr_v1.0_scaffold00162.27, evm_27.TU.AmTr_v1.0_scaffold00092.48, evm_27.TU.AmTr_v1.0_scaffold00120.61, evm_27.TU.AmTr_v1.0_scaffold00016.245, evm_27.TU.AmTr_v1.0_scaffold00085.96, evm_27.TU.AmTr_v1.0_scaffold00047.192, evm_27.TU.AmTr_v1.0_scaffold00022.182, evm_27.TU.AmTr_v1.0_scaffold00015.95, evm_27.TU.AmTr_v1.0_scaffold00046.162, evm_27.TU.AmTr_v1.0_scaffold00102.50, evm_27.TU.AmTr_v1.0_scaffold00013.270, evm_27.TU.AmTr_v1.0_scaffold00045.96,
evm_27.TU.AmTr_v1.0_scaffold00033.6, evm_27.TU.AmTr_v1.0_scaffold00065.198, evm_27.TU.AmTr_v1.0_scaffold00033.1, evm_27.TU.AmTr_v1.0_scaffold02445.1, evm_27.TU.AmTr_v1.0_scaffold00099.8, evm_27.TU.AmTr_v1.0_scaffold00052.79, evm_27.TU.AmTr_v1.0_scaffold00038.147, evm_27.TU.AmTr_v1.0_scaffold00089.91, evm_27.TU.AmTr_v1.0_scaffold00066.12, evm_27.TU.AmTr_v1.0_scaffold00038.179, evm_27.TU.AmTr_v1.0_scaffold00058.48, evm_27.TU.AmTr_v1.0_scaffold00039.112, evm_27.TU.AmTr_v1.0_scaffold00001.460, evm_27.TU.AmTr_v1.0_scaffold00023.123, evm_27.TU.AmTr_v1.0_scaffold00003.111, evm_27.TU.AmTr_v1.0_scaffold00142.29, evm_27.TU.AmTr_v1.0_scaffold00069.180, evm_27.TU.AmTr_v1.0_scaffold00160.7, evm_27.TU.AmTr_v1.0_scaffold03692.1, evm_27.TU.AmTr_v1.0_scaffold00002.373, evm_27.TU.AmTr_v1.0_scaffold00046.62, evm_27.TU.AmTr_v1.0_scaffold00006.98, evm_27.TU.AmTr_v1.0_scaffold00153.42, evm_27.TU.AmTr_v1.0_scaffold00032.26, evm_27.TU.AmTr_v1.0_scaffold00072.133,
evm_27.TU.AmTr_v1.0_scaffold00071.4, evm_27.TU.AmTr_v1.0_scaffold01723.1, evm_27.TU.AmTr_v1.0_scaffold00109.41, evm_27.TU.AmTr_v1.0_scaffold00028.145, evm_27.TU.AmTr_v1.0_scaffold00121.7, evm_27.TU.AmTr_v1.0_scaffold00035.44, evm_27.TU.AmTr_v1.0_scaffold00001.522, evm_27.TU.AmTr_v1.0_scaffold00029.137, evm_27.TU.AmTr_v1.0_scaffold00028.114, evm_27.TU.AmTr_v1.0_scaffold00226.6, evm_27.TU.AmTr_v1.0_scaffold00007.197, evm_27.TU.AmTr_v1.0_scaffold01022.1, evm_27.TU.AmTr_v1.0_scaffold00077.66, evm_27.TU.AmTr_v1.0_scaffold00028.22, evm_27.TU.AmTr_v1.0_scaffold00108.9, evm_27.TU.AmTr_v1.0_scaffold00011.65, evm_27.TU.AmTr_v1.0_scaffold00019.145, evm_27.TU.AmTr_v1.0_scaffold00041.162, evm_27.TU.AmTr_v1.0_scaffold00068.91, evm_27.TU.AmTr_v1.0_scaffold00025.3, evm_27.TU.AmTr_v1.0_scaffold00090.47, evm_27.TU.AmTr_v1.0_scaffold01742.1, evm_27.TU.AmTr_v1.0_scaffold00107.6, evm_27.TU.AmTr_v1.0_scaffold00109.130, evm_27.TU.AmTr_v1.0_scaffold00204.6,
evm_27.TU.AmTr_v1.0_scaffold00110.90, evm_27.TU.AmTr_v1.0_scaffold00013.168, evm_27.TU.AmTr_v1.0_scaffold00055.63, evm_27.TU.AmTr_v1.0_scaffold00025.252, evm_27.TU.AmTr_v1.0_scaffold00003.121, evm_27.TU.AmTr_v1.0_scaffold00016.206, evm_27.TU.AmTr_v1.0_scaffold00036.83, evm_27.TU.AmTr_v1.0_scaffold00012.149, evm_27.TU.AmTr_v1.0_scaffold00025.385, evm_27.TU.AmTr_v1.0_scaffold00049.199, evm_27.TU.AmTr_v1.0_scaffold00039.17, evm_27.TU.AmTr_v1.0_scaffold00116.6, evm_27.TU.AmTr_v1.0_scaffold00052.23, evm_27.TU.AmTr_v1.0_scaffold01096.1, evm_27.TU.AmTr_v1.0_scaffold00021.204, evm_27.TU.AmTr_v1.0_scaffold00264.2, evm_27.TU.AmTr_v1.0_scaffold00151.15, evm_27.TU.AmTr_v1.0_scaffold00060.4, evm_27.TU.AmTr_v1.0_scaffold00002.413, evm_27.TU.AmTr_v1.0_scaffold00122.71, evm_27.TU.AmTr_v1.0_scaffold00145.8, evm_27.TU.AmTr_v1.0_scaffold00045.104, evm_27.TU.AmTr_v1.0_scaffold00032.64, evm_27.TU.AmTr_v1.0_scaffold00080.16, evm_27.TU.AmTr_v1.0_scaffold00001.36,
evm_27.TU.AmTr_v1.0_scaffold00126.5, evm_27.TU.AmTr_v1.0_scaffold00012.311, evm_27.TU.AmTr_v1.0_scaffold03425.1, evm_27.TU.AmTr_v1.0_scaffold00021.287, evm_27.TU.AmTr_v1.0_scaffold00095.158, evm_27.TU.AmTr_v1.0_scaffold00003.128, evm_27.TU.AmTr_v1.0_scaffold00041.40, evm_27.TU.AmTr_v1.0_scaffold00080.7, evm_27.TU.AmTr_v1.0_scaffold00044.241, evm_27.TU.AmTr_v1.0_scaffold00017.221, evm_27.TU.AmTr_v1.0_scaffold00011.142, evm_27.TU.AmTr_v1.0_scaffold00011.34, evm_27.TU.AmTr_v1.0_scaffold00004.108, evm_27.TU.AmTr_v1.0_scaffold00110.47, evm_27.TU.AmTr_v1.0_scaffold00016.255, evm_27.TU.AmTr_v1.0_scaffold00060.63, evm_27.TU.AmTr_v1.0_scaffold00022.117, evm_27.TU.AmTr_v1.0_scaffold00091.46, evm_27.TU.AmTr_v1.0_scaffold00009.365, evm_27.TU.AmTr_v1.0_scaffold00105.78, evm_27.TU.AmTr_v1.0_scaffold00085.1, evm_27.TU.AmTr_v1.0_scaffold00175.14, evm_27.TU.AmTr_v1.0_scaffold00046.71, evm_27.TU.AmTr_v1.0_scaffold00045.263, evm_27.TU.AmTr_v1.0_scaffold00007.281,
evm_27.TU.AmTr_v1.0_scaffold00025.375, evm_27.TU.AmTr_v1.0_scaffold00029.25, evm_27.TU.AmTr_v1.0_scaffold00246.3, evm_27.TU.AmTr_v1.0_scaffold00003.270, evm_27.TU.AmTr_v1.0_scaffold00004.139, evm_27.TU.AmTr_v1.0_scaffold00016.10, evm_27.TU.AmTr_v1.0_scaffold00153.10, evm_27.TU.AmTr_v1.0_scaffold00111.44, evm_27.TU.AmTr_v1.0_scaffold00025.318, evm_27.TU.AmTr_v1.0_scaffold00010.518, evm_27.TU.AmTr_v1.0_scaffold00039.46, evm_27.TU.AmTr_v1.0_scaffold00010.58, evm_27.TU.AmTr_v1.0_scaffold00155.16, evm_27.TU.AmTr_v1.0_scaffold00163.17, evm_27.TU.AmTr_v1.0_scaffold00009.350, evm_27.TU.AmTr_v1.0_scaffold00024.247, evm_27.TU.AmTr_v1.0_scaffold00014.23, evm_27.TU.AmTr_v1.0_scaffold00078.171, evm_27.TU.AmTr_v1.0_scaffold00031.103, evm_27.TU.AmTr_v1.0_scaffold00023.41, evm_27.TU.AmTr_v1.0_scaffold00146.56, evm_27.TU.AmTr_v1.0_scaffold00036.134, evm_27.TU.AmTr_v1.0_scaffold00032.69, evm_27.TU.AmTr_v1.0_scaffold00166.40, evm_27.TU.AmTr_v1.0_scaffold00011.69,
evm_27.TU.AmTr_v1.0_scaffold00073.49, evm_27.TU.AmTr_v1.0_scaffold00005.223, evm_27.TU.AmTr_v1.0_scaffold00066.36, evm_27.TU.AmTr_v1.0_scaffold00034.94, evm_27.TU.AmTr_v1.0_scaffold00069.220, evm_27.TU.AmTr_v1.0_scaffold00029.377, evm_27.TU.AmTr_v1.0_scaffold00059.196, evm_27.TU.AmTr_v1.0_scaffold00029.166, evm_27.TU.AmTr_v1.0_scaffold00149.23, evm_27.TU.AmTr_v1.0_scaffold00079.84, evm_27.TU.AmTr_v1.0_scaffold00006.292, evm_27.TU.AmTr_v1.0_scaffold00068.155, evm_27.TU.AmTr_v1.0_scaffold00025.76, evm_27.TU.AmTr_v1.0_scaffold00006.298, evm_27.TU.AmTr_v1.0_scaffold00107.38, evm_27.TU.AmTr_v1.0_scaffold00107.16, evm_27.TU.AmTr_v1.0_scaffold00019.182, evm_27.TU.AmTr_v1.0_scaffold00087.8, evm_27.TU.AmTr_v1.0_scaffold00224.5, evm_27.TU.AmTr_v1.0_scaffold00064.5, evm_27.TU.AmTr_v1.0_scaffold00029.371, evm_27.TU.AmTr_v1.0_scaffold00028.66, evm_27.TU.AmTr_v1.0_scaffold00010.242, evm_27.TU.AmTr_v1.0_scaffold00022.30, evm_27.TU.AmTr_v1.0_scaffold00041.225,
evm_27.TU.AmTr_v1.0_scaffold00108.2, evm_27.TU.AmTr_v1.0_scaffold00078.96, evm_27.TU.AmTr_v1.0_scaffold00034.6, evm_27.TU.AmTr_v1.0_scaffold00022.146, evm_27.TU.AmTr_v1.0_scaffold00002.649, evm_27.TU.AmTr_v1.0_scaffold00105.30, evm_27.TU.AmTr_v1.0_scaffold00010.51, evm_27.TU.AmTr_v1.0_scaffold00019.440, evm_27.TU.AmTr_v1.0_scaffold03205.1, evm_27.TU.AmTr_v1.0_scaffold00055.96, evm_27.TU.AmTr_v1.0_scaffold00061.24, evm_27.TU.AmTr_v1.0_scaffold00050.102, evm_27.TU.AmTr_v1.0_scaffold00004.12, evm_27.TU.AmTr_v1.0_scaffold00103.80, evm_27.TU.AmTr_v1.0_scaffold00006.223, evm_27.TU.AmTr_v1.0_scaffold00110.38, evm_27.TU.AmTr_v1.0_scaffold00106.40, evm_27.TU.AmTr_v1.0_scaffold00057.48, evm_27.TU.AmTr_v1.0_scaffold00026.104, evm_27.TU.AmTr_v1.0_scaffold01740.1, evm_27.TU.AmTr_v1.0_scaffold00036.106, evm_27.TU.AmTr_v1.0_scaffold00050.11, evm_27.TU.AmTr_v1.0_scaffold00102.48, evm_27.TU.AmTr_v1.0_scaffold00013.35, evm_27.TU.AmTr_v1.0_scaffold00066.88,
evm_27.TU.AmTr_v1.0_scaffold00007.399, evm_27.TU.AmTr_v1.0_scaffold00384.1, evm_27.TU.AmTr_v1.0_scaffold00039.192, evm_27.TU.AmTr_v1.0_scaffold00167.25, evm_27.TU.AmTr_v1.0_scaffold00099.151, evm_27.TU.AmTr_v1.0_scaffold00062.102, evm_27.TU.AmTr_v1.0_scaffold00013.59, evm_27.TU.AmTr_v1.0_scaffold00081.8, evm_27.TU.AmTr_v1.0_scaffold00082.11, evm_27.TU.AmTr_v1.0_scaffold00024.255, evm_27.TU.AmTr_v1.0_scaffold00009.188, evm_27.TU.AmTr_v1.0_scaffold00009.315, evm_27.TU.AmTr_v1.0_scaffold00022.275, evm_27.TU.AmTr_v1.0_scaffold00010.503, evm_27.TU.AmTr_v1.0_scaffold00066.276, evm_27.TU.AmTr_v1.0_scaffold00013.209, evm_27.TU.AmTr_v1.0_scaffold00058.50, evm_27.TU.AmTr_v1.0_scaffold00028.2, evm_27.TU.AmTr_v1.0_scaffold00103.105, evm_27.TU.AmTr_v1.0_scaffold00030.97, evm_27.TU.AmTr_v1.0_scaffold00039.44, evm_27.TU.AmTr_v1.0_scaffold00021.7, evm_27.TU.AmTr_v1.0_scaffold00009.103, evm_27.TU.AmTr_v1.0_scaffold00121.24, evm_27.TU.AmTr_v1.0_scaffold04934.1,
evm_27.TU.AmTr_v1.0_scaffold00049.193, evm_27.TU.AmTr_v1.0_scaffold00352.2, evm_27.TU.AmTr_v1.0_scaffold00025.82, evm_27.TU.AmTr_v1.0_scaffold00053.69, evm_27.TU.AmTr_v1.0_scaffold00057.86, evm_27.TU.AmTr_v1.0_scaffold00049.115, evm_27.TU.AmTr_v1.0_scaffold00025.392, evm_27.TU.AmTr_v1.0_scaffold00049.16, evm_27.TU.AmTr_v1.0_scaffold00032.235, evm_27.TU.AmTr_v1.0_scaffold00021.154, evm_27.TU.AmTr_v1.0_scaffold00048.82, evm_27.TU.AmTr_v1.0_scaffold00106.62, evm_27.TU.AmTr_v1.0_scaffold00029.437, evm_27.TU.AmTr_v1.0_scaffold00045.158, evm_27.TU.AmTr_v1.0_scaffold00025.38, evm_27.TU.AmTr_v1.0_scaffold00002.527, evm_27.TU.AmTr_v1.0_scaffold00061.71, evm_27.TU.AmTr_v1.0_scaffold00009.165, evm_27.TU.AmTr_v1.0_scaffold00037.62, evm_27.TU.AmTr_v1.0_scaffold00012.124, evm_27.TU.AmTr_v1.0_scaffold00027.58, evm_27.TU.AmTr_v1.0_scaffold00068.102, evm_27.TU.AmTr_v1.0_scaffold00026.81, evm_27.TU.AmTr_v1.0_scaffold00018.56, evm_27.TU.AmTr_v1.0_scaffold00067.186,
evm_27.TU.AmTr_v1.0_scaffold00068.28, evm_27.TU.AmTr_v1.0_scaffold00145.32, evm_27.TU.AmTr_v1.0_scaffold00024.35, evm_27.TU.AmTr_v1.0_scaffold00019.395, evm_27.TU.AmTr_v1.0_scaffold00023.236, evm_27.TU.AmTr_v1.0_scaffold00067.35, evm_27.TU.AmTr_v1.0_scaffold04508.2, evm_27.TU.AmTr_v1.0_scaffold00085.97, evm_27.TU.AmTr_v1.0_scaffold00045.191, evm_27.TU.AmTr_v1.0_scaffold00021.293, evm_27.TU.AmTr_v1.0_scaffold00059.109, evm_27.TU.AmTr_v1.0_scaffold00006.293, evm_27.TU.AmTr_v1.0_scaffold00045.144, evm_27.TU.AmTr_v1.0_scaffold00148.63, evm_27.TU.AmTr_v1.0_scaffold00008.68, evm_27.TU.AmTr_v1.0_scaffold00009.110, evm_27.TU.AmTr_v1.0_scaffold00004.90, evm_27.TU.AmTr_v1.0_scaffold00135.63, evm_27.TU.AmTr_v1.0_scaffold00101.92, evm_27.TU.AmTr_v1.0_scaffold00072.39, evm_27.TU.AmTr_v1.0_scaffold00010.538, evm_27.TU.AmTr_v1.0_scaffold00049.211, evm_27.TU.AmTr_v1.0_scaffold00010.119, evm_27.TU.AmTr_v1.0_scaffold00075.38, evm_27.TU.AmTr_v1.0_scaffold00057.201,
evm_27.TU.AmTr_v1.0_scaffold00060.67, evm_27.TU.AmTr_v1.0_scaffold00056.38, evm_27.TU.AmTr_v1.0_scaffold00013.117, evm_27.TU.AmTr_v1.0_scaffold00028.62, evm_27.TU.AmTr_v1.0_scaffold00001.172, evm_27.TU.AmTr_v1.0_scaffold00110.12, evm_27.TU.AmTr_v1.0_scaffold00001.481, evm_27.TU.AmTr_v1.0_scaffold00164.21, evm_27.TU.AmTr_v1.0_scaffold00029.272, evm_27.TU.AmTr_v1.0_scaffold00001.392, evm_27.TU.AmTr_v1.0_scaffold00075.47, evm_27.TU.AmTr_v1.0_scaffold00069.73, evm_27.TU.AmTr_v1.0_scaffold00050.59, evm_27.TU.AmTr_v1.0_scaffold00134.26, evm_27.TU.AmTr_v1.0_scaffold00039.14, evm_27.TU.AmTr_v1.0_scaffold00103.72, evm_27.TU.AmTr_v1.0_scaffold00026.121, evm_27.TU.AmTr_v1.0_scaffold00045.159, evm_27.TU.AmTr_v1.0_scaffold00050.82, evm_27.TU.AmTr_v1.0_scaffold00197.8, evm_27.TU.AmTr_v1.0_scaffold00031.54, evm_27.TU.AmTr_v1.0_scaffold00053.114, evm_27.TU.AmTr_v1.0_scaffold00009.25, evm_27.TU.AmTr_v1.0_scaffold00181.6, evm_27.TU.AmTr_v1.0_scaffold00030.96,
evm_27.TU.AmTr_v1.0_scaffold00078.118, evm_27.TU.AmTr_v1.0_scaffold01176.1, evm_27.TU.AmTr_v1.0_scaffold00110.104, evm_27.TU.AmTr_v1.0_scaffold00016.80, evm_27.TU.AmTr_v1.0_scaffold00029.88, evm_27.TU.AmTr_v1.0_scaffold00199.11, evm_27.TU.AmTr_v1.0_scaffold00003.306, evm_27.TU.AmTr_v1.0_scaffold00177.3, evm_27.TU.AmTr_v1.0_scaffold00010.48, evm_27.TU.AmTr_v1.0_scaffold00006.109, evm_27.TU.AmTr_v1.0_scaffold00119.79, evm_27.TU.AmTr_v1.0_scaffold00057.251, evm_27.TU.AmTr_v1.0_scaffold00111.104, evm_27.TU.AmTr_v1.0_scaffold00112.21, evm_27.TU.AmTr_v1.0_scaffold00311.3, evm_27.TU.AmTr_v1.0_scaffold00059.51, evm_27.TU.AmTr_v1.0_scaffold00109.156, evm_27.TU.AmTr_v1.0_scaffold00129.6, evm_27.TU.AmTr_v1.0_scaffold00133.26, evm_27.TU.AmTr_v1.0_scaffold00010.367, evm_27.TU.AmTr_v1.0_scaffold00077.46, evm_27.TU.AmTr_v1.0_scaffold00030.205, evm_27.TU.AmTr_v1.0_scaffold00087.25, evm_27.TU.AmTr_v1.0_scaffold00047.75, evm_27.TU.AmTr_v1.0_scaffold00019.90,
evm_27.TU.AmTr_v1.0_scaffold00004.181, evm_27.TU.AmTr_v1.0_scaffold00023.93, evm_27.TU.AmTr_v1.0_scaffold00099.5, evm_27.TU.AmTr_v1.0_scaffold00004.70, evm_27.TU.AmTr_v1.0_scaffold00082.24, evm_27.TU.AmTr_v1.0_scaffold00007.233, evm_27.TU.AmTr_v1.0_scaffold00096.8, evm_27.TU.AmTr_v1.0_scaffold00064.86, evm_27.TU.AmTr_v1.0_scaffold00133.27, evm_27.TU.AmTr_v1.0_scaffold00022.205, evm_27.TU.AmTr_v1.0_scaffold00067.203, evm_27.TU.AmTr_v1.0_scaffold00010.129, evm_27.TU.AmTr_v1.0_scaffold00002.458, evm_27.TU.AmTr_v1.0_scaffold00007.78, evm_27.TU.AmTr_v1.0_scaffold00093.33, evm_27.TU.AmTr_v1.0_scaffold00056.123, evm_27.TU.AmTr_v1.0_scaffold00001.196, evm_27.TU.AmTr_v1.0_scaffold00181.35, evm_27.TU.AmTr_v1.0_scaffold00045.173, evm_27.TU.AmTr_v1.0_scaffold00014.104, evm_27.TU.AmTr_v1.0_scaffold00099.16, evm_27.TU.AmTr_v1.0_scaffold00002.554, evm_27.TU.AmTr_v1.0_scaffold00129.98, evm_27.TU.AmTr_v1.0_scaffold00045.175, evm_27.TU.AmTr_v1.0_scaffold00010.516,
evm_27.TU.AmTr_v1.0_scaffold00176.5, evm_27.TU.AmTr_v1.0_scaffold00045.210, evm_27.TU.AmTr_v1.0_scaffold00051.63, evm_27.TU.AmTr_v1.0_scaffold00049.51, evm_27.TU.AmTr_v1.0_scaffold00058.115, evm_27.TU.AmTr_v1.0_scaffold00037.88, evm_27.TU.AmTr_v1.0_scaffold00010.334, evm_27.TU.AmTr_v1.0_scaffold00023.52, evm_27.TU.AmTr_v1.0_scaffold00062.166, evm_27.TU.AmTr_v1.0_scaffold00094.3, evm_27.TU.AmTr_v1.0_scaffold00029.84, evm_27.TU.AmTr_v1.0_scaffold00030.11, evm_27.TU.AmTr_v1.0_scaffold00120.41, evm_27.TU.AmTr_v1.0_scaffold00152.7, evm_27.TU.AmTr_v1.0_scaffold00085.101, evm_27.TU.AmTr_v1.0_scaffold00048.187, evm_27.TU.AmTr_v1.0_scaffold00038.200, evm_27.TU.AmTr_v1.0_scaffold00002.140, evm_27.TU.AmTr_v1.0_scaffold00023.102, evm_27.TU.AmTr_v1.0_scaffold00143.31, evm_27.TU.AmTr_v1.0_scaffold00034.19, evm_27.TU.AmTr_v1.0_scaffold00021.172, evm_27.TU.AmTr_v1.0_scaffold00095.105, evm_27.TU.AmTr_v1.0_scaffold00009.105, evm_27.TU.AmTr_v1.0_scaffold00003.261,
evm_27.TU.AmTr_v1.0_scaffold00057.272, evm_27.TU.AmTr_v1.0_scaffold00206.6, evm_27.TU.AmTr_v1.0_scaffold00023.119, evm_27.TU.AmTr_v1.0_scaffold00078.37, evm_27.TU.AmTr_v1.0_scaffold00106.44, evm_27.TU.AmTr_v1.0_scaffold00030.99, evm_27.TU.AmTr_v1.0_scaffold00114.58, evm_27.TU.AmTr_v1.0_scaffold00101.138, evm_27.TU.AmTr_v1.0_scaffold00029.87, evm_27.TU.AmTr_v1.0_scaffold00024.251, evm_27.TU.AmTr_v1.0_scaffold00169.29, evm_27.TU.AmTr_v1.0_scaffold00073.57, evm_27.TU.AmTr_v1.0_scaffold00066.251, evm_27.TU.AmTr_v1.0_scaffold01171.2, evm_27.TU.AmTr_v1.0_scaffold00067.164, evm_27.TU.AmTr_v1.0_scaffold00023.17, evm_27.TU.AmTr_v1.0_scaffold00099.23, evm_27.TU.AmTr_v1.0_scaffold00001.27, evm_27.TU.AmTr_v1.0_scaffold00143.28, evm_27.TU.AmTr_v1.0_scaffold00043.50, evm_27.TU.AmTr_v1.0_scaffold00029.7, evm_27.TU.AmTr_v1.0_scaffold00014.91, evm_27.TU.AmTr_v1.0_scaffold00106.41, evm_27.TU.AmTr_v1.0_scaffold00606.2, evm_27.TU.AmTr_v1.0_scaffold00068.79,
evm_27.TU.AmTr_v1.0_scaffold00059.34, evm_27.TU.AmTr_v1.0_scaffold00001.126, evm_27.TU.AmTr_v1.0_scaffold00106.83, evm_27.TU.AmTr_v1.0_scaffold00018.55, evm_27.TU.AmTr_v1.0_scaffold00024.277, evm_27.TU.AmTr_v1.0_scaffold00221.4, evm_27.TU.AmTr_v1.0_scaffold00060.2, evm_27.TU.AmTr_v1.0_scaffold00009.405, evm_27.TU.AmTr_v1.0_scaffold00046.143, evm_27.TU.AmTr_v1.0_scaffold00106.61, evm_27.TU.AmTr_v1.0_scaffold00001.452, evm_27.TU.AmTr_v1.0_scaffold00062.224, evm_27.TU.AmTr_v1.0_scaffold00074.112, evm_27.TU.AmTr_v1.0_scaffold00019.195, evm_27.TU.AmTr_v1.0_scaffold00037.112, evm_27.TU.AmTr_v1.0_scaffold00016.182, evm_27.TU.AmTr_v1.0_scaffold00156.8, evm_27.TU.AmTr_v1.0_scaffold00010.282, evm_27.TU.AmTr_v1.0_scaffold00024.46, evm_27.TU.AmTr_v1.0_scaffold00070.122, evm_27.TU.AmTr_v1.0_scaffold00076.24, evm_27.TU.AmTr_v1.0_scaffold00007.60, evm_27.TU.AmTr_v1.0_scaffold00012.141, evm_27.TU.AmTr_v1.0_scaffold00335.2, evm_27.TU.AmTr_v1.0_scaffold00045.341,
evm_27.TU.AmTr_v1.0_scaffold00067.103, evm_27.TU.AmTr_v1.0_scaffold00062.194, evm_27.TU.AmTr_v1.0_scaffold00018.57, evm_27.TU.AmTr_v1.0_scaffold00059.13, evm_27.TU.AmTr_v1.0_scaffold00044.216, evm_27.TU.AmTr_v1.0_scaffold00084.29, evm_27.TU.AmTr_v1.0_scaffold00033.99, evm_27.TU.AmTr_v1.0_scaffold00064.46, evm_27.TU.AmTr_v1.0_scaffold00022.47, evm_27.TU.AmTr_v1.0_scaffold00044.184, evm_27.TU.AmTr_v1.0_scaffold05646.1, evm_27.TU.AmTr_v1.0_scaffold00079.64, evm_27.TU.AmTr_v1.0_scaffold00019.79, evm_27.TU.AmTr_v1.0_scaffold00063.79, evm_27.TU.AmTr_v1.0_scaffold00072.59, evm_27.TU.AmTr_v1.0_scaffold00004.53, evm_27.TU.AmTr_v1.0_scaffold00072.62, evm_27.TU.AmTr_v1.0_scaffold00013.170, evm_27.TU.AmTr_v1.0_scaffold00047.148, evm_27.TU.AmTr_v1.0_scaffold00006.85, evm_27.TU.AmTr_v1.0_scaffold00228.2, evm_27.TU.AmTr_v1.0_scaffold01433.1, evm_27.TU.AmTr_v1.0_scaffold00065.104, evm_27.TU.AmTr_v1.0_scaffold00011.7, evm_27.TU.AmTr_v1.0_scaffold00044.31,
evm_27.TU.AmTr_v1.0_scaffold00022.98, evm_27.TU.AmTr_v1.0_scaffold00031.78, evm_27.TU.AmTr_v1.0_scaffold00070.89, evm_27.TU.AmTr_v1.0_scaffold00067.171, evm_27.TU.AmTr_v1.0_scaffold00019.248, evm_27.TU.AmTr_v1.0_scaffold04823.1, evm_27.TU.AmTr_v1.0_scaffold00018.27, evm_27.TU.AmTr_v1.0_scaffold00025.205, evm_27.TU.AmTr_v1.0_scaffold00003.304, evm_27.TU.AmTr_v1.0_scaffold00089.98, evm_27.TU.AmTr_v1.0_scaffold00077.37, evm_27.TU.AmTr_v1.0_scaffold00012.20, evm_27.TU.AmTr_v1.0_scaffold00009.343, evm_27.TU.AmTr_v1.0_scaffold00025.289, evm_27.TU.AmTr_v1.0_scaffold00027.104, evm_27.TU.AmTr_v1.0_scaffold00177.15, evm_27.TU.AmTr_v1.0_scaffold00088.135, evm_27.TU.AmTr_v1.0_scaffold00003.379, evm_27.TU.AmTr_v1.0_scaffold00089.81, evm_27.TU.AmTr_v1.0_scaffold00171.44, evm_27.TU.AmTr_v1.0_scaffold00059.39, evm_27.TU.AmTr_v1.0_scaffold00126.36, evm_27.TU.AmTr_v1.0_scaffold00046.159, evm_27.TU.AmTr_v1.0_scaffold00077.53, evm_27.TU.AmTr_v1.0_scaffold00023.189,
evm_27.TU.AmTr_v1.0_scaffold00025.390, evm_27.TU.AmTr_v1.0_scaffold00097.4, evm_27.TU.AmTr_v1.0_scaffold00042.42, evm_27.TU.AmTr_v1.0_scaffold00038.84, evm_27.TU.AmTr_v1.0_scaffold00109.56, evm_27.TU.AmTr_v1.0_scaffold00038.154, evm_27.TU.AmTr_v1.0_scaffold00036.161, evm_27.TU.AmTr_v1.0_scaffold00140.57, evm_27.TU.AmTr_v1.0_scaffold00070.90, evm_27.TU.AmTr_v1.0_scaffold00024.48, evm_27.TU.AmTr_v1.0_scaffold00040.96, evm_27.TU.AmTr_v1.0_scaffold00103.77, evm_27.TU.AmTr_v1.0_scaffold00038.22, evm_27.TU.AmTr_v1.0_scaffold00427.3, evm_27.TU.AmTr_v1.0_scaffold00009.179, evm_27.TU.AmTr_v1.0_scaffold00035.4, evm_27.TU.AmTr_v1.0_scaffold00041.16, evm_27.TU.AmTr_v1.0_scaffold00010.533, evm_27.TU.AmTr_v1.0_scaffold00089.58, evm_27.TU.AmTr_v1.0_scaffold00049.71, evm_27.TU.AmTr_v1.0_scaffold00071.17, evm_27.TU.AmTr_v1.0_scaffold04113.1, evm_27.TU.AmTr_v1.0_scaffold00022.79, evm_27.TU.AmTr_v1.0_scaffold00167.6, evm_27.TU.AmTr_v1.0_scaffold00040.213
